One subsystem of EMBL GEMs marine actinobacterium PHSC20C1, a genome-scale metabolic model of marine actinobacterium PHSC20C1: 5 reactions and 6 genes.
The model file names no subsystems; reactions are grouped by the subsystem or pathway that their identifiers have in BiGG, VMH, KEGG or MetaCyc, so a group may be only a fragment of its pathway.

- FADH2 + O2 + 4-Hydroxyphenylacetate → FAD + H2O + 3-4-Dihydroxyphenylacetate in the cytosol. 4 hydroxyphenylacetate 3 monooxygenase FADH2 (EC 1.14.14.9), encoded by WP_009771988.1.
- O2 + 3-4-Dihydroxyphenylacetate → H+ + 2-Hydroxy-5-carboxymethylmuconate-Semialdehyde in the cytosol. 3 4 dihydroxyphenylacetate 2 3 dioxygenase (EC 1.13.11.15), encoded by WP_009774278.1.
- H2O + NAD+ + 2-Hydroxy-5-carboxymethylmuconate-Semialdehyde → 2 H+ + NADH + 5-Carboxymethyl-2-hydroxymuconate in the cytosol. 4 carboxy 2 hydroxymuconate 6 semialdehyde dehydrogenase (EC 1.2.1.60), encoded by WP_009774279.1.
- H+ + NADH + O2 + 4-Hydroxyphenylacetate → H2O + NAD+ + 3-4-Dihydroxyphenylacetate in the cytosol. 4 hydroxyphenylacetate 3 monooxygenase nadh (EC 1.14.14.9), encoded by WP_009771986.1 or WP_009771988.1.
- H+ + 5-Carboxy-2-oxohept-3-enedioate → CO2 + 2-Hydroxyhepta-2-4-dienedioate in the cytosol. 5 carboxy 2 oxohept 3 enedioate decarboxylation, encoded by WP_009772768.1 or WP_009774277.1.

Subsystem: 4 hydroxyphenylacetate catabolism